L-phenylalanine degradation in Kribbella antibiotica

Class: Amino-acid degradation. Proteins placed by automatic annotation (unreviewed entries).

Other members. Genes: fahA (E1263_08105, A0A4R4ZTM9)
